# Phenylalanine metabolism - Nitrosopumilus zosterae
KEGG pathway nzt00360
Organism: Nitrosopumilus zosterae (Prokaryotes > Archaea > Nitrososphaerota > Nitrosopumilus)
Derived from the reference map by orthology, which does not show that the pathway is active here.
Class: Metabolism > Amino acid metabolism

Reactions
- trans-Cinnamate => cis-3-(3-Carboxyethenyl)-3,5-cyclohexadiene-1,2-diol. trans-Cinnamate + Oxygen + NADH + H+ <=> cis-3-(3-Carboxyethenyl)-3,5-cyclohexadiene-1,2-diol + NAD+ (R06783, EC 1.14.12.19). Catalysed by 3-phenylpropionate/trans-cinnamate dioxygenase ferredoxin component: NZOSNM25_001732.
- Phenylpropanoate => cis-3-(Carboxy-ethyl)-3,5-cyclo-hexadiene-1,2-diol. Phenylpropanoate + Oxygen + NADH + H+ <=> cis-3-(Carboxy-ethyl)-3,5-cyclo-hexadiene-1,2-diol + NAD+ (R06782, EC 1.14.12.19). Catalysed by 3-phenylpropionate/trans-cinnamate dioxygenase ferredoxin component: NZOSNM25_001732.
- Phenylpyruvate <=> L-Phenylalanine. L-Phenylalanine + 2-Oxoglutarate <=> Phenylpyruvate + L-Glutamate (R00694, EC 2.6.1.1, 2.6.1.9). Catalysed by aspartate aminotransferase: NZOSNM25_001059, NZOSNM25_001466; histidinol-phosphate aminotransferase: NZOSNM25_000231.
